ricinoleate biosynthesis

Organism: Zea mays CML277
Source: MaizeGDB_E2P2_CML277 E2P2 pathway table (computationally predicted pathway/genome database)
The source copy stores no step order; order and directions below are inferred from shared metabolites.

Identifier: PWY-7618
Pathway class: Hydroxylated Fatty Acid Biosynthesis; Unsaturated Fatty Acid Biosynthesis
Linked pathways: oleoyl-CoA -> oleate biosynthesis I (plants)
Evidence in the reference record: experimental
References: PMID 7624314

Summary (from the reference record of this pathway):
General Background Plants contain significant amounts of hydroxy fatty acids in their sphingolipids. Ricinoleate occurs throughout the plant kingdom and is common in some species in particular. Castor oil extracted from Ricinus communis contains almost 90% ricinoleate. Ricinoleate is produced in large scale and used to produce sebacate, which is used in the production of some types of nylon and for production of high temperature greases for jet engines. About This Pathway The seeds of Arabidopsis [PMID 11171267] and Ricinus [PMID 16661734] accumulate the hydroxylated fatty acid ricinoleate. The key enzyme in ricinoleate biosynthesis is EC 1.14.18.4, phosphatidylcholine 12-monooxygenase [PMID 9680976]. The enzyme was originally characterized from Ricinus communis (castor bean). It is only expressed in developing seeds [PMID 17672910, 22319559] and s very similar to membrane-bound desaturases [PMID 7624314]. The in vivo substrate for the enzyme is 1-acyl-2-oleoyl-sn-glycero-3-phosphocholine [PMID 8784737]. Although enzymes that liberate free fatty acids from their lipid and CoA derivatives exist in the cell, free fatty acids are considered toxic and therefore are very rare inside the cell (Ed Cahoon 2013, personal communication).

Reactions in order:
1. ricinoleoyl-CoA + a 1-acyl-2-lyso-sn-glycero-3-phosphocholine <=> a 1-acyl-2-ricinoleoyl-sn-glycero-3-phosphocholine + coenzyme A (EC 2.3.1.23; RXN-19425)
   enzyme: 1-acylglycerophosphocholine O-acyltransferase, encoded by Zm00024ab096750, Zm00024ab254300, Zm00024ab371650, Zm00024ab443590
2. a 1-acyl,2-oleoyl-sn-glycerol + CDP-choline => a 1-acyl-2-oleoyl-sn-glycero-3-phosphocholine + CMP + H+ (EC 2.7.8.2; RXN-19426)
   enzyme: diacylglycerol cholinephosphotransferase, encoded by Zm00024ab233760, Zm00024ab281870, Zm00024ab284020, Zm00024ab394810

Genes (8): Zm00024ab096750, Zm00024ab254300, Zm00024ab371650, Zm00024ab443590, Zm00024ab233760, Zm00024ab281870, Zm00024ab284020, Zm00024ab394810
